Cysteine and methionine metabolism - Haemophilus haemolyticus
KEGG pathway hhz00270
Organism: Haemophilus haemolyticus (Prokaryotes > Bacteria > other Gammaproteobacteria > Haemophilus)
Projected from a reference pathway through KEGG orthologs, so not all of it need apply to this organism.
Class: Metabolism > Amino acid metabolism

Methionine biosynthesis, aspartate => homoserine => methionine (module M00017, complete in this genome)
1) L-Aspartate => 4-Phospho-L-aspartate. ATP + L-Aspartate <=> ADP + 4-Phospho-L-aspartate (R00480, EC 2.7.2.4). Catalysed by aspartate kinase: lysC (NCTC10839_01241); bifunctional aspartokinase / homoserine dehydrogenase 1: thrA (NCTC10839_01810).
2) 4-Phospho-L-aspartate => L-Aspartate 4-semialdehyde. L-Aspartate 4-semialdehyde + Orthophosphate + NADP+ <=> 4-Phospho-L-aspartate + NADPH + H+ (R02291, EC 1.2.1.11). Catalysed by aspartate-semialdehyde dehydrogenase: asd (NCTC10839_00562).
3) L-Aspartate 4-semialdehyde <=> L-Homoserine. L-Homoserine + NAD+ <=> L-Aspartate 4-semialdehyde + NADH + H+ (R01773, EC 1.1.1.3). Catalysed by bifunctional aspartokinase / homoserine dehydrogenase 1: thrA. Alternatively: L-Homoserine + NADP+ <=> L-Aspartate 4-semialdehyde + NADPH + H+ (R01775, EC 1.1.1.3). Catalysed by bifunctional aspartokinase / homoserine dehydrogenase 1: thrA.
4) L-Homoserine <=> O-Succinyl-L-homoserine. Succinyl-CoA + L-Homoserine <=> CoA + O-Succinyl-L-homoserine (R01777, EC 2.3.1.46). Catalysed by homoserine O-acetyltransferase/O-succinyltransferase: metX (NCTC10839_01672).
5) O-Succinyl-L-homoserine => L-Cystathionine. O-Succinyl-L-homoserine + L-Cysteine <=> L-Cystathionine + Succinate (R03260, EC 2.5.1.48). Catalysed by cystathionine gamma-synthase: metI_2 (NCTC10839_00989).
6) From the product of step 3: L-Homoserine => O-Phospho-L-homoserine. ATP + L-Homoserine <=> ADP + O-Phospho-L-homoserine (R01771, EC 2.7.1.39). Catalysed by homoserine kinase: thrB (NCTC10839_01809).
7) O-Phospho-L-homoserine => L-Cystathionine. Reaction R13363. No gene is listed for this step.
8) L-Cystathionine => L-Homocysteine. L-Cystathionine + H2O <=> L-Homocysteine + Ammonia + Pyruvate (R01286, EC 4.4.1.13). Catalysed by cysteine-S-conjugate beta-lyase: metC (NCTC10839_01802); cysteine-S-conjugate beta-lyase: patB (NCTC10839_00259).
9) L-Homocysteine => L-Methionine. 5-Methyltetrahydrofolate + L-Homocysteine <=> Tetrahydrofolate + L-Methionine (R00946, EC 2.1.1.13). Catalysed by 5-methyltetrahydrofolate--homocysteine methyltransferase: metH (NCTC10839_00235). Alternatively: 5-Methyltetrahydropteroyltri-L-glutamate + L-Homocysteine <=> Tetrahydropteroyltri-L-glutamate + L-Methionine (R04405, EC 2.1.1.14). Catalysed by 5-methyltetrahydropteroyltriglutamate--homocysteine methyltransferase: metE_1 (NCTC10839_00993), metE_2 (NCTC10839_01598).

Cysteine biosynthesis, serine => cysteine (module M00021, complete in this genome)
1) L-Serine <=> O-Acetyl-L-serine. L-Serine + Acetyl-CoA <=> O-Acetyl-L-serine + CoA (R00586, EC 2.3.1.30). Catalysed by serine O-acetyltransferase: cysE (NCTC10839_00424).
2) O-Acetyl-L-serine + Hydrogen sulfide => L-Cysteine. O-Acetyl-L-serine + Hydrogen sulfide <=> L-Cysteine + Acetate (R00897, EC 2.5.1.47). Catalysed by cysteine synthase: cysK (NCTC10839_00824).

Cysteine biosynthesis, methionine => cysteine (module M00609, partly present)
1) L-Methionine => S-Adenosyl-L-methionine. Orthophosphate + Diphosphate + S-Adenosyl-L-methionine <=> ATP + L-Methionine + H2O (R00177, EC 2.5.1.6). Catalysed by S-adenosylmethionine synthetase: metK (NCTC10839_01125).
2) S-Adenosyl-L-methionine => S-Adenosyl-L-homocysteine. Reaction R10404. No gene is listed for this step.
3) S-Adenosyl-L-homocysteine => S-Ribosyl-L-homocysteine. S-Adenosyl-L-homocysteine + H2O <=> S-Ribosyl-L-homocysteine + Adenine (R00194, EC 3.2.2.9). Catalysed by adenosylhomocysteine nucleosidase: mtnN (NCTC10839_01718).
4) S-Ribosyl-L-homocysteine => L-Homocysteine. S-Ribosyl-L-homocysteine <=> (S)-4,5-Dihydroxypentane-2,3-dione + L-Homocysteine (R01291, EC 4.4.1.21). Catalysed by S-ribosylhomocysteine lyase: luxS (NCTC10839_00370).
5) L-Homocysteine => L-Cystathionine. Reaction R10305. No gene is listed for this step.
6) L-Cystathionine <=> L-Cysteine. Reaction R01001. No gene is listed for this step.

Further reactions
- 5'-Methylthioadenosine => 5-Methylthio-D-ribose. 5'-Methylthioadenosine + H2O <=> Adenine + 5-Methylthio-D-ribose (R01401, EC 3.2.2.9). Catalysed by adenosylhomocysteine nucleosidase: mtnN.
- 5'-Methylthioadenosine => S-Methyl-5-thio-D-ribose 1-phosphate. 5'-Methylthioadenosine + Orthophosphate <=> Adenine + S-Methyl-5-thio-D-ribose 1-phosphate (R01402, EC 2.4.2.28). Catalysed by purine-nucleoside/S-methyl-5'-thioadenosine phosphorylase / adenosine deaminase: yfiH (NCTC10839_00015).
- L-Homoserine => O-Acetyl-L-homoserine. Acetyl-CoA + L-Homoserine <=> CoA + O-Acetyl-L-homoserine (R01776, EC 2.3.1.31). Catalysed by homoserine O-acetyltransferase/O-succinyltransferase: metX.
- O-Acetyl-L-homoserine => L-Homocysteine. O-Acetyl-L-homoserine + Thiosulfate + Thioredoxin + H+ <=> L-Homocysteine + Sulfite + Thioredoxin disulfide + Acetate (R02026). Catalysed by cystathionine gamma-synthase: metI_2.
- O-Acetyl-L-homoserine => L-Cystathionine. O-Acetyl-L-homoserine + L-Cysteine <=> L-Cystathionine + Acetate (R03217, EC 2.5.1.48). Catalysed by cystathionine gamma-synthase: metI_2.
- O-Succinyl-L-homoserine => 2-Oxobutanoate. O-Succinyl-L-homoserine + H2O <=> 2-Oxobutanoate + Succinate + Ammonia (R00999, EC 2.5.1.48). Catalysed by cystathionine gamma-synthase: metI_2.
- 2-Oxobutanoate <=> (S)-2-Aminobutanoate. (S)-2-Aminobutanoate + 2-Oxoglutarate <=> 2-Oxobutanoate + L-Glutamate (R10991, EC 2.6.1.42). Catalysed by branched-chain amino acid aminotransferase: ilvE (NCTC10839_01743).
- O-Succinyl-L-homoserine => L-Homocysteine. O-Succinyl-L-homoserine + Hydrogen sulfide <=> L-Homocysteine + Succinate (R01288, EC 2.5.1.48). Catalysed by cystathionine gamma-synthase: metI_2.
- L-Cysteine <=> Pyruvate. L-Cysteine + H2O <=> Hydrogen sulfide + Pyruvate + Ammonia (R00782, EC 4.4.1.13). Catalysed by cysteine-S-conjugate beta-lyase: metC; cysteine-S-conjugate beta-lyase: patB.
- 3-Sulfino-L-alanine => 3-Sulfinylpyruvate. 3-Sulfino-L-alanine + 2-Oxoglutarate <=> 3-Sulfinylpyruvate + L-Glutamate (R02619, EC 2.6.1.1). Catalysed by aspartate aminotransferase: aspC (NCTC10839_01603).
- L-Cysteine <=> Mercaptopyruvate. L-Cysteine + 2-Oxoglutarate <=> Mercaptopyruvate + Glutamate (R00896, EC 2.6.1.1). Catalysed by aspartate aminotransferase: aspC.
- L-Cysteate <=> 3-Sulfopyruvate. L-Cysteate + 2-Oxoglutarate <=> 3-Sulfopyruvate + L-Glutamate (R02433, EC 2.6.1.1). Catalysed by aspartate aminotransferase: aspC.
- L-Cystine => Thiocysteine. L-Cystine + H2O <=> Pyruvate + Ammonia + Thiocysteine (R02408, EC 4.4.1.13). Catalysed by cysteine-S-conjugate beta-lyase: metC; cysteine-S-conjugate beta-lyase: patB.
- L-Serine => Dehydroalanine. L-Serine <=> Dehydroalanine + H2O (R00590, EC 4.3.1.17). Catalysed by L-serine dehydratase: sdaA (NCTC10839_00844).
- O-Phospho-L-serine <=> 3-Phosphonooxypyruvate. O-Phospho-L-serine + 2-Oxoglutarate <=> 3-Phosphonooxypyruvate + L-Glutamate (R04173, EC 2.6.1.52). Catalysed by phosphoserine aminotransferase: serC (NCTC10839_01120).
- 3-Phosphonooxypyruvate <=> 3-Phospho-D-glycerate. 3-Phospho-D-glycerate + NAD+ <=> 3-Phosphonooxypyruvate + NADH + H+ (R01513, EC 1.1.1.95). Catalysed by D-3-phosphoglycerate dehydrogenase / 2-oxoglutarate reductase: serA (NCTC10839_00350).
- O-Phospho-L-serine => L-Cysteine. O-Phospho-L-serine + Hydrogen sulfide <=> L-Cysteine + Orthophosphate (R07274, EC 2.5.1.47). Catalysed by cysteine synthase: cysK.
- (2R)-3-Sulfolactate <=> 3-Sulfopyruvate. (2R)-3-Sulfolactate + NAD+ <=> 3-Sulfopyruvate + NADH + H+ (R07136, EC 1.1.1.37). Catalysed by malate dehydrogenase: mdh (NCTC10839_01724).

Modules complete in this genome
- Cysteine biosynthesis, serine => cysteine (M00021)
- Methionine biosynthesis, aspartate => homoserine => methionine (M00017)
